Peptide metabolism in Pseudomonas mendocina EGD AQ5
Subsystem of AGORA2 Pseudomonas mendocina EGD AQ5, a genome-scale metabolic model of Pseudomonas mendocina EGD AQ5, version 2.01. It holds 18 reactions and 4 genes.
Reactions are grouped by the subsystem they have in other AGORA2 strains.

1. Hydrolysis of L-alanyl-L-aspartate, EC 3.4.11.23
   L-alanyl-L-aspartate + Water <=> L-alanine + L-aspartate  (cytoplasm)
   Genes: O203_RS25560 or O203_RS42405 or O203_RS34560 or O203_RS41800
   MetaNetX MNXR63966

2. Hydrolysis of L-alanyl-L-glutamine, EC 3.4.11.23
   L-alanyl-L-glutamine + Water <=> L-alanine + L-glutamine  (cytoplasm)
   Genes: O203_RS25560 or O203_RS42405 or O203_RS34560 or O203_RS41800
   MetaNetX MNXR63967

3. Hydrolysis of L-alanyl-L-glutamate, EC 3.4.11.23
   L-alanyl-L-glutamate + Water <=> L-alanine + L-glutamate  (cytoplasm)
   Genes: O203_RS25560 or O203_RS42405 or O203_RS34560 or O203_RS41800
   MetaNetX MNXR46338

4. Hydrolysis of L-alanylglycine, EC 3.4.11.23
   L-alanylglycine + Water <=> L-alanine + Glycine  (cytoplasm)
   Genes: O203_RS25560 or O203_RS42405 or O203_RS34560 or O203_RS41800
   MetaNetX MNXR63968

5. Hydrolysis of L-alanyl-L-histidine, EC 3.4.11.23
   L-alanyl-L-histidine + Water <=> L-alanine + L-histidine  (cytoplasm)
   Genes: O203_RS25560 or O203_RS42405 or O203_RS34560 or O203_RS41800
   MetaNetX MNXR63969

6. Hydrolysis of L-alanyl-L-leucine, EC 3.4.11.23
   L-alanyl-L-leucine + Water <=> L-alanine + L-leucine  (cytoplasm)
   Genes: O203_RS25560 or O203_RS42405 or O203_RS34560 or O203_RS41800
   MetaNetX MNXR14387

7. Hydrolysis of L-alanyl-L-threonine, EC 3.4.11.23
   L-alanyl-L-threonine + Water <=> L-alanine + L-threonine  (cytoplasm)
   Genes: O203_RS25560 or O203_RS42405 or O203_RS34560 or O203_RS41800
   MetaNetX MNXR80879

8. Hydrolysis of L-methionyl-L-alanine, EC 3.4.11.23
   Water + L-methionyl-L-alanine <=> L-alanine + L-methionine  (cytoplasm)
   Genes: O203_RS42405 or O203_RS25560 or O203_RS34560 or O203_RS41800
   MetaNetX MNXR80876

9. Hydrolysis of Glycyl-L-methionine, EC 3.4.11.23
   Glycyl-L-methionine + Water <=> Glycine + L-methionine  (cytoplasm)
   Genes: O203_RS25560 or O203_RS42405 or O203_RS34560 or O203_RS41800
   MetaNetX MNXR63965

10. Hydrolysis of Glycyl-L-asparagine, EC 3.4.11.23
   Glycyl-L-asparagine + Water <=> L-asparagine + Glycine  (cytoplasm)
   Genes: O203_RS25560 or O203_RS42405 or O203_RS34560 or O203_RS41800
   MetaNetX MNXR63971

11. Hydrolysis of Glycyl-L-aspartate, EC 3.4.11.23
   Glycyl-L-aspartate + Water <=> L-aspartate + Glycine  (cytoplasm)
   Genes: O203_RS42405 or O203_RS25560 or O203_RS34560 or O203_RS41800
   MetaNetX MNXR63975

12. Hydrolysis of Glycyl-L-glutamine, EC 3.4.11.23
   Glycyl-L-glutamine + Water <=> L-glutamine + Glycine  (cytoplasm)
   Genes: O203_RS42405 or O203_RS25560 or O203_RS34560 or O203_RS41800
   MetaNetX MNXR63972

13. Hydrolysis of Glycyl-L-glutamate, EC 3.4.11.23
   Glycyl-L-glutamate + Water <=> L-glutamate + Glycine  (cytoplasm)
   Genes: O203_RS25560 or O203_RS42405 or O203_RS34560 or O203_RS41800
   MetaNetX MNXR63973

14. Hydrolysis of Glycylleucine, EC 3.4.11.2
   Glycylleucine + Water <=> Glycine + L-leucine  (cytoplasm)
   Genes: O203_RS25560 or O203_RS42405 or O203_RS34560 or O203_RS41800
   MetaNetX MNXR100349

15. Hydrolysis of Glycylphenylalanine, EC 3.4.11.2
   Glycylphenylalanine + Water <=> Glycine + L-phenylalanine  (cytoplasm)
   Genes: O203_RS42405 or O203_RS25560 or O203_RS34560 or O203_RS41800
   MetaNetX MNXR100357

16. Hydrolysis of Prolylglycine, EC 3.4.13.18
   Glycylproline + Water <=> Glycine + L-proline  (cytoplasm)
   Genes: O203_RS25560 or O203_RS42405 or O203_RS34560 or O203_RS41800
   MetaNetX MNXR100360

17. Hydrolysis of Glycyl-L-tyrosine, EC 3.4.11.23
   Glycyl-L-tyrosine + Water <=> Glycine + L-tyrosine  (cytoplasm)
   Genes: O203_RS42405 or O203_RS25560 or O203_RS34560 or O203_RS41800
   MetaNetX MNXR29607

18. Gly-Cys aminopeptidase
   Gly-Cys + Water => L-cysteine + Glycine  (cytoplasm)
   Genes: O203_RS25560 or O203_RS42405 or O203_RS34560 or O203_RS41800
   MetaNetX MNXR29604